L-methionine biosynthesis via de novo pathway in Corynebacterium variabile

Class: Amino-acid biosynthesis. Proteins placed by automatic annotation (unreviewed entries).

Sub-pathway: L-homoserine from L-aspartate
Step 1 of 3: aspartate kinase (EC 2.7.2.4). Genes: CVAR292_00446 (A0A0X2NK39)
  L-aspartate + ATP = 4-phospho-L-aspartate + ADP [RHEA:23776]
Step 2 of 3: aspartate-semialdehyde dehydrogenase (EC 1.2.1.11). Genes: asd (CVAR292_00447, A0A120N4V4)
  L-aspartate 4-semialdehyde + phosphate + NADP(+) = 4-phospho-L-aspartate + NADPH + H(+) [RHEA:24284]
Step 3 of 3: homoserine dehydrogenase (EC 1.1.1.3). Genes: CVAR292_01384 (A0A0X2NKN1)
  L-homoserine + NAD(+) = L-aspartate 4-semialdehyde + NADH + H(+) [RHEA:15757]
  L-homoserine + NADP(+) = L-aspartate 4-semialdehyde + NADPH + H(+) [RHEA:15761]

Sub-pathway: O-acetyl-L-homoserine from L-homoserine
Step 1 of 1: homoserine O-acetyltransferase (EC 2.3.1.31). Genes: metXA (CVAR292_00147, A0A120N4S4)
  L-homoserine + acetyl-CoA = O-acetyl-L-homoserine + CoA [RHEA:13701]

Not placed at a step:
Other members. Genes: CVAR292_02124 (A0A0X2NMR4)
